Folate polyglutamylation I

Organism: Triticum dicoccoides
Source: Plant Reactome R-TDI-1119617; GO: tetrahydrofolylpolyglutamate biosynthetic process (GO:0046901)

Inferred computationally, by protein orthology, from the curated rice pathway; names of forms and residue numbers follow that pathway's proteins.

Parent pathway: Cofactor biosyntheses

Steps, following the curated links (steps without a link are placed after those that make their inputs):

Step 1: Glycine hydroxymethyltransferase II
Reaction: 5,10-methylene-THF + Gly + H2O => L-Ser + THF
Compartment: cytosol
Where:
  5,10-methylene-THF = (6R)-5,10-methylenetetrahydrofolic acid
  Gly = glycine zwitterion
  L-Ser = L-serine zwitterion
  THF = (6S)-5,6,7,8-tetrahydrofolate(2-)
Follows, from another pathway: dihydrofolate reductase (in Tetrahydrofolate biosynthesis I)

Step 2: Formate--tetrahydrofolate ligase
Reaction: THF + ATP + HCOOH => ADP + Pi + 10-formyl-THF
Compartment: cytosol
Enzyme or catalyst: Homologues of formate--tetrahydrofolate ligase (LOC_OS09G27420.1), formate-tetrahydrofolate ligase activity (EC 6.3.4.3)
Where:
  HCOOH = formate
  10-formyl-THF = 10-formyltetrahydrofolate(2-)
  Homologues of formate--tetrahydrofolate ligase (LOC_OS09G27420.1) = any of TRIDC5AG036900, TRIDC5BG038890
Follows, from another pathway: Glycine hydroxymethyltransferase (in Glycine biosynthesis I)
Next: step 3

Step 3: an N10-formyl-tetrahydrofolate+L-glutamate+ATP->an N10-formyl-tetrahydrofolate+ADP+phosphate
Reaction: an N10-formyl-tetrahydrofolate + L-Glu + ATP => an N10-formyl-tetrahydrofolate + ADP + Pi
Compartment: cytosol
Enzyme or catalyst: tetrahydrofolate synthase, tetrahydrofolylpolyglutamate synthase activity (EC 6.3.2.17)
Where:
  L-Glu = L-glutamate(1-)
  tetrahydrofolate synthase = any of Homologues of folylpolyglutamate synthetase (LOC_OS10G35940.1), Homologues of folylpolyglutamate synthase (LOC_OS03G02030.1), Homologues of Mur ligase family protein (LOC_OS10G40130.1)
  Homologues of folylpolyglutamate synthetase (LOC_OS10G35940.1) = any of TRIDC1BG031910, LOC119270991
  Homologues of folylpolyglutamate synthase (LOC_OS03G02030.1) = any of TRIDC5AG078190, TRIDC4BG064280
  Homologues of Mur ligase family protein (LOC_OS10G40130.1) = any of TRIDC1AG031420, TRIDC1BG036880

Step 4: folylpolyglutamate synthetase
Reaction: ATP + a tetrahydrofolate polyglutamate + L-Glu => ADP + Pi + a tetrahydrofolate polyglutamate
Compartment: cytosol
Enzyme or catalyst: tetrahydrofolate synthase, tetrahydrofolylpolyglutamate synthase activity (EC 6.3.2.17)
Follows, from another pathway: Glycine hydroxymethyltransferase (in Glycine biosynthesis I); dihydrofolate reductase (in Tetrahydrofolate biosynthesis I)

Step 5: a 5,10-methylene-tetrahydrofolate+L-glutamate+ATP->a 5,10-methylene-tetrahydrofolate+phosphate+ADP
Reaction: 5,10-methylenetetrahydrofolate(2-) + L-Glu + ATP => 5,10-methylenetetrahydrofolate(2-) + Pi + ADP
Compartment: cytosol
Enzyme or catalyst: tetrahydrofolate synthase, tetrahydrofolylpolyglutamate synthase activity (EC 6.3.2.17)
Where:
  5,10-methylenetetrahydrofolate(2-) = (6R)-5,10-methylenetetrahydrofolate(2-)
Follows, from another pathway: Glycine hydroxymethyltransferase (in Glycine biosynthesis I)

Members (8): LOC119270991, TRIDC1AG031420, TRIDC1BG031910, TRIDC1BG036880, TRIDC4BG064280, TRIDC5AG036900, TRIDC5AG078190, TRIDC5BG038890